# Vesicle trafficking > post-Golgi trafficking > vesicle tethering > Golgin-mediated tethering > golgin (GC1)

Organism: Beta vulgaris
Source: MapMan bin assignment (PLAZA 5.0)

Genes assigned to this bin (1):
- EL10Ac8g18398

Identifier: 22.3.4.10.3
Parent bin: Vesicle trafficking > post-Golgi trafficking > vesicle tethering > Golgin-mediated tethering
